Inositol phosphate metabolism - Acidianus brierleyi
KEGG pathway abri00562
Organism: Acidianus brierleyi (Prokaryotes > Archaea > Thermoproteota > Acidianus)
Derived from the reference map by orthology, which does not show that the pathway is active here.
Only part of this genome's gene assignments is listed here.
Class: Metabolism > Carbohydrate metabolism

## Reactions
3-Oxopropanoate => Acetyl-CoA. 3-Oxopropanoate + CoA + NAD+ <=> Acetyl-CoA + CO2 + NADH + H+ (R00705, EC 1.2.1.18, 1.2.1.27). Catalysed by malonate-semialdehyde dehydrogenase (acetylating) / methylmalonate-semialdehyde dehydrogenase: mmsA (DFR85_14400).
3-Oxopropanoate => Acetyl-CoA. 3-Oxopropanoate + CoA + NADP+ <=> Acetyl-CoA + CO2 + NADPH + H+ (R00706, EC 1.2.1.18). Catalysed by malonate-semialdehyde dehydrogenase (acetylating) / methylmalonate-semialdehyde dehydrogenase: mmsA.
Glycerone phosphate => D-Glyceraldehyde 3-phosphate. D-Glyceraldehyde 3-phosphate <=> Glycerone phosphate (R01015, EC 5.3.1.1). Catalysed by triosephosphate isomerase (TIM): tpiA (DFR85_11710).
D-Glucose 6-phosphate <=> 1D-myo-Inositol 3-phosphate (R07324, EC 5.5.1.4). Catalysed by myo-inositol-1-phosphate synthase: DFR85_10595.
